Organism: Aurantiacibacter arachoides. Proteins placed by automatic annotation (unreviewed entries).

Member: apolipoprotein N-acyltransferase (EC 2.3.1.269). Genes: lnt (GRI62_12810, A0A845A3H6)
  N-terminal S-1,2-diacyl-sn-glyceryl-L-cysteinyl-[lipoprotein] + a glycerophospholipid = N-acyl-S-1,2-diacyl-sn-glyceryl-L-cysteinyl-[lipoprotein] + a 2-acyl-sn-glycero-3-phospholipid + H(+) [RHEA:48228]

Pathway: lipoprotein biosynthesis (N-acyl transfer) (protein modification) in Aurantiacibacter arachoides.
